L-serine biosynthesis in Magnetococcus marinus MC-1

Class: Amino-acid biosynthesis. Proteins placed by automatic annotation (unreviewed entries).

Sub-pathway: L-serine from 3-phospho-D-glycerate
Step 1 of 3: phosphoglycerate dehydrogenase (EC 1.1.1.95); 2-oxoglutarate reductase (EC 1.1.1.399). Genes: Mmc1_1423 (A0L7J1)
  (2R)-3-phosphoglycerate + NAD(+) = 3-phosphooxypyruvate + NADH + H(+) [RHEA:12641]
  (R)-2-hydroxyglutarate + NAD(+) = 2-oxoglutarate + NADH + H(+) [RHEA:49612]
Step 2 of 3: phosphoserine transaminase (EC 2.6.1.52). Genes: serC (Mmc1_1422, A0L7J0)
  O-phospho-L-serine + 2-oxoglutarate = 3-phosphooxypyruvate + L-glutamate [RHEA:14329]
  4-(phosphooxy)-L-threonine + 2-oxoglutarate = (R)-3-hydroxy-2-oxo-4-phosphooxybutanoate + L-glutamate [RHEA:16573]
